DTDP-L-rhamnose biosynthesis in Clostridium thermopalmarium DSM 5974

Class: Carbohydrate biosynthesis. Proteins placed by automatic annotation (unreviewed entries).

Member: dTDP-4-dehydrorhamnose 3,5-epimerase (EC 5.1.3.13). Genes: rfbC (CPAL_24280, A0A2T0ALQ5)
  dTDP-4-dehydro-6-deoxy-alpha-D-glucose = dTDP-4-dehydro-beta-L-rhamnose [RHEA:16969]
Other members. Genes: rmlD (CPAL_24300, A0A2T0ALP4)
